Membrane Metabolism in Parvularcula oceani JLT2013
Subsystem of EMBL GEMs Parvularcula oceani JLT2013, a genome-scale metabolic model of Parvularcula oceani JLT2013. It holds 9 reactions and 1 gene.
The model file names no subsystems; reactions are grouped by the subsystem or pathway that their identifiers have in BiGG, VMH, KEGG or MetaCyc, so a group may be only a fragment of its pathway.

reaction | equation | compartment | EC | gene rule | PMID
FASm220 | 3 H+ + (S)-Methylmalonyl-CoA + 2 NADPH + Arachidic acid -> CO2 + CoA + H2O + 2 NADP+ + Methyl behenic acid | cytosol | - | WP_031555482.1 | -
FASm240 | 3 H+ + (S)-Methylmalonyl-CoA + 2 NADPH + Methyl behenic acid -> CO2 + CoA + H2O + 2 NADP+ + Dimethyl lignoceric acid | cytosol | - | WP_031555482.1 | -
FASm260 | 3 H+ + (S)-Methylmalonyl-CoA + 2 NADPH + Dimethyl lignoceric acid -> CO2 + CoA + H2O + 2 NADP+ + Tri-methyl hexacosanoate | cytosol | - | WP_031555482.1 | -
FASm280 | 3 H+ + (S)-Methylmalonyl-CoA + 2 NADPH + Tri-methyl hexacosanoate -> CO2 + CoA + H2O + 2 NADP+ + Tetra-methyl octacosanoate | cytosol | - | WP_031555482.1 | -
PDIMAS | 2 H+ + 2 Tetra-methyl octacosanoate + Phthiocerol A -> 2 H2O + Phthiocerol dimycocerosate A (Mtb) | cytosol | - | - | -
PREPTHS | 14 H+ + 2 Malonyl-CoA + 2 (S)-Methylmalonyl-CoA + 10 NADPH + Eicosanoyl-ACP (n-C20:0) -> 2 CO2 + 4 CoA + 5 H2O + 10 NADP+ + Phthiocerol precursor bound ACP | cytosol | - | - | -
PREPHACPH | H2O + Phthiocerol precursor bound ACP -> Acyl carrier protein + H+ + Phthiocerol precursor | cytosol | - | - | -
PHTHDLS | H+ + Phthiocerol precursor -> CO2 + Phthiodolone | cytosol | - | - | -
PHTHS | S-Adenosyl-L-methionine + NADPH + Phthiodolone -> S-Adenosyl-L-homocysteine + NADP+ + Phthiocerol A | cytosol | - | - | -